Gut microbiome atlas model msp_0830: Peptidoglycan biosynthesis
Organism: unclassified Rhodospirillaceae (metagenomic species pangenome msp_0830)
9 reactions.
The model file names no subsystems; reactions are grouped by the subsystem or pathway that their identifiers have in BiGG, VMH, KEGG or MetaCyc, so a group may be only a fragment of its pathway.

1. UDP-N-acetylmuramoyl-L-alanyl-D-glutamyl-L-lysine:alanyl-D-alanine, EC 6.3.2.10
   ATP + Ala-Ala + UDP-N-acetylmuramoyl-L-alanyl-D-glutamyl-L-lysine -> ADP + Phosphate + H+ + UDP-N-acetylmuramoyl-L-alanyl-D-glutamyl-L-lysyl-D-alanyl-D-alanine  (cytosol)

2. UDP-N-acetylmuramoyl-L-alanyl-D-glutamyl-L-lysine:alanyl-D-alanine, EC 6.3.2.10
   ATP + Ala-Ala + UDP-N-acetylmuramoyl-L-alanyl-gamma-D-glutamyl-L-lysine -> ADP + Phosphate + H+ + UDPMurAc(oyl-L-Ala-D-gamma-Glu-L-Lys-D-Ala-D-Ala)  (cytosol)

3. UDPMurAc(oyl-L-Ala-D-gamma-Glu-L-Lys-D-Ala-D-Ala):undecaprenyl-, EC 2.7.8.13
   Undecaprenylphosphate + UDPMurAc(oyl-L-Ala-D-gamma-Glu-L-Lys-D-Ala-D-Ala) <-> UMP + MurAc(oyl-L-Ala-D-gamma-Glu-L-Lys-D-Ala-D-Ala)-diphospho- undecaprenol  (cytosol)

4. UDPMurAc(oyl-L-Ala-D-gamma-Glu-L-Lys-D-Ala-D-Ala):undecaprenyl-, EC 2.7.8.13
   Undecaprenylphosphate + UDP-N-acetylmuramoyl-L-alanyl-D-glutamyl-6-carboxy-L-lysyl-D-alanyl- D-alanine <-> UMP + Undecaprenyl-diphospho-N-acetylmuramoyl-L-alanyl-D-glutamyl-meso-2-6-diaminopimeloyl-D-alanyl-D-alanine  (cytosol)

5. UDP-N-acetylglucosamine-N-acetylmuramyl-(pentapeptide)pyrophosphoryl-undecaprenol N-acetylglucosamine transferase, EC 2.4.1.227
   UDP-N-acetylglucosamine + Undecaprenyl-diphospho-N-acetylmuramoyl-L-alanyl-D-glutamyl-meso-2-6-diaminopimeloyl-D-alanyl-D-alanine <-> UDP + Undecaprenyl-diphospho-N-acetylmuramoyl--N-acetylglucosamine-L-ala-D-glu-meso-2-6-diaminopimeloyl-D-ala-D-ala  (cytosol)

6. UDP-N-acetylglucosamine-N-acetylmuramyl-(pentapeptide)pyrophosphoryl-undecaprenol N-acetylglucosamine transferase, EC 2.4.1.227
   UDP-N-acetylglucosamine + MurAc(oyl-L-Ala-D-gamma-Glu-L-Lys-D-Ala-D-Ala)-diphospho- undecaprenol <-> UDP + Undecaprenyl-diphospho-N-acetylmuramoyl-(N-acetylglucosamine)-L-alanyl-gamma-D-glutamyl-L-lysyl-D-alanyl-D-alanine  (cytosol)

7. L-alanyl-tRNA:undecaprenyl-diphospho-N-acetylmuramoyl-(N-acetylglucosamine)-L-alanyl-gamma-D-glutamyl-L-lysyl-D-alanyl-D-alanine N6-alanyltransferase, EC 2.3.2.10
   Undecaprenyl-diphospho-N-acetylmuramoyl-(N-acetylglucosamine)-L-alanyl-gamma-D-glutamyl-L-lysyl-D-alanyl-D-alanine + L-Alanyl-tRNA <-> tRNA(Ala) + Undecaprenyl-diphospho-N-acetylmuramoyl-(N-acetylglucosamine)-L-alanyl-gamma-D-glutamyl-L-lysyl-(L-alanyl)-D-alanyl-D-alanine  (cytosol)

8. Undecaprenyl-diphosphate phosphohydrolase, EC 3.6.1.27
   H2O + Bactoprenyl diphosphate -> Phosphate + H+ + Undecaprenylphosphate  (cytosol)

9. glycyl-tRNA:undecaprenyl-diphospho-N-acetylmuramoyl-(N-acetylglucosamine)-L-alanyl-D-isoglutaminyl-L-lysyl-D-alanyl-D-alanine N6-glycyltransferase, EC 2.3.2.-
   Undecaprenyl-diphospho-N-acetylmuramoyl-(N-acetylglucosamine)-L-alanyl-D-isoglutaminyl-L-lysyl-D-alanyl-D-alanine + Glycyl-tRNA(Gly) <-> tRNA(Gly) + Und-PP-MurNAc-(GlcNAc)-L-Ala-D-isoglutaminyl-L-Lys-(Gly)-D-Ala-D-Ala  (cytosol)